Organism: Algoriphagus halophilus. Proteins placed by automatic annotation (unreviewed entries).

Member: glycine hydroxymethyltransferase (EC 2.1.2.1). Genes: glyA (SAMN05444394_3273, A0A1N6GIN3)
  (6R)-5,10-methylene-5,6,7,8-tetrahydrofolate + glycine + H2O = (6S)-5,6,7,8-tetrahydrofolate + L-serine [RHEA:15481]
Member: methylenetetrahydrofolate reductase (NADH) (EC 1.5.1.54); methylenetetrahydrofolate reductase [NAD(P)H] (EC 1.5.1.20). Genes: SAMN05444394_1004 (A0A1N6DJF5)
  (6S)-5-methyl-5,6,7,8-tetrahydrofolate + NAD(+) = (6R)-5,10-methylene-5,6,7,8-tetrahydrofolate + NADH + H(+) [RHEA:19821]
Member: methenyltetrahydrofolate cyclohydrolase (EC 3.5.4.9); methylenetetrahydrofolate dehydrogenase (NADP(+)) (EC 1.5.1.5). Genes: folD (SAMN05444394_2349, A0A1N6ENU8)
  (6R)-5,10-methenyltetrahydrofolate + H2O = (6R)-10-formyltetrahydrofolate + H(+) [RHEA:23700]
  (6R)-5,10-methylene-5,6,7,8-tetrahydrofolate + NADP(+) = (6R)-5,10-methenyltetrahydrofolate + NADPH [RHEA:22812]

Pathway: tetrahydrofolate interconversion (one-carbon metabolism) in Algoriphagus halophilus.
